AGORA2 Turicibacter sanguinis ERR2230131: Tetrahydrobiopterin metabolism
Organism: Turicibacter sanguinis ERR2230131
3 reactions and 3 genes.

reaction | equation | compartment | EC | gene rule | PMID
DHPR: 6, 7-Dihydropteridine Reductase | 6,7-dihydrobiopterin + proton + Nicotinamide adenine dinucleotide - reduced → Nicotinamide adenine dinucleotide + 5,6,7,8-tetrahydrobiopterin | cytosol | 1.5.1.34 | ERR2230131.contigs.RAST.CDS.1024 | -
GTPCI: GTP Cyclohydrolase I | GTP + Water → 7,8-dihydroneopterin 3-triphosphate(4-) + Formate + proton | cytosol | 3.5.4.16 | ERR2230131.contigs.RAST.CDS.2771 or ERR2230131.contigs.RAST.CDS.1597 | -
r0398: NADPH:6, 7-Dihydropteridine Oxidoreductase Ec:1.5.1.34 | 6,7-dihydrobiopterin + proton + Nicotinamide adenine dinucleotide phosphate - reduced → Nicotinamide adenine dinucleotide phosphate + 5,6,7,8-tetrahydrobiopterin | cytosol | - | ERR2230131.contigs.RAST.CDS.1024 | -

Genes: ERR2230131.contigs.RAST.CDS.1024, ERR2230131.contigs.RAST.CDS.2771, ERR2230131.contigs.RAST.CDS.1597